Organism: Penicillium nalgiovense. Proteins placed by automatic annotation (unreviewed entries).

Sub-pathway: succinate from succinyl-CoA (ligase route)
Step 1 of 1: succinate--CoA ligase (ADP-forming) (EC 6.2.1.5). Genes: PENNAL_c0045G10859 (A0A1V6XZG6), PENNAL_c0019G04077 (A0A1V6YJX3)
  succinate + ATP + CoA = succinyl-CoA + ADP + phosphate [RHEA:17661]

Sub-pathway: fumarate from succinate (eukaryal route)
Step 1 of 1: succinate dehydrogenase (EC 1.3.5.1). Genes: PENNAL_c0105G04767 (A0A1V6X8X4), PENNAL_c0033G10398 (A0A1V6Y712)
  a quinone + succinate = fumarate + a quinol [RHEA:40523]

Not placed at a step:
Other members. Genes: PENNAL_c0010G06181 (A0A1V6YUH7)

Pathway: tricarboxylic acid cycle (carbohydrate metabolism) in Penicillium nalgiovense.
